MapMan bin: RNA biosynthesis > organelle machinery > RNA polymerase activities > plastid-encoded RNA polymerase (PEP) complex > core components > core component RpoC2
Species: Beta vulgaris
Database: MapMan bin assignment (PLAZA 5.0)
Identifier: 15.6.1.2.1.4
Parent bin: RNA biosynthesis > organelle machinery > RNA polymerase activities > plastid-encoded RNA polymerase (PEP) complex > core components

Genes assigned to this bin (2):
- EL10As27g24246
- EL10As12g24016
